Fatty Acid Metabolism in Mannheimia succiniciproducens MBEL55E
Subsystem of EMBL GEMs Mannheimia succiniciproducens MBEL55E, a genome-scale metabolic model of Mannheimia succiniciproducens MBEL55E. It holds 10 reactions.
The model file names no subsystems; reactions are grouped by the subsystem or pathway that their identifiers have in BiGG, VMH, KEGG or MetaCyc, so a group may be only a fragment of its pathway.

1. Palmitoyl CoA desaturase  n C160CoA   n C161CoA (DESAT16), EC 1.14.19.1
   H+ + NADPH + O2 + Palmitoyl-CoA (n-C16:0CoA) → 2 H2O + Hexadecenoyl-CoA (n-C16:1CoA) + NADP+  (cytosol)

2. FAO10
   ATP + 9 CoA + 7 FAD + 8 H2O + 8 NAD+ + Octadecenoate (n-C18:1) → 9 Acetyl-CoA + AMP + 7 FADH2 + 8 H+ + 8 NADH + Diphosphate  (cytosol)

3. Fatty acid synthase  n C140 (FAS140), EC 2.3.1.85
   Dodecanoate (n-C12:0) + 3 H+ + Malonyl-CoA + 2 NADPH → CO2 + CoA + H2O + 2 NADP+ + Tetradecanoate (n-C14:0)  (cytosol)

4. Fatty acid synthase  n C161 (FAS161)
   4 H+ + Malonyl-CoA + 3 NADPH + O2 + Tetradecanoate (n-C14:0) → CO2 + CoA + 3 H2O + Hexadecenoate (n-C16:1) + 3 NADP+  (cytosol)

5. FAO11
   ATP + 8 CoA + 6 FAD + 7 H2O + Hexadecenoate (n-C16:1) + 7 NAD+ → 8 Acetyl-CoA + AMP + 6 FADH2 + 7 H+ + 7 NADH + Diphosphate  (cytosol)

6. PLCD
   H2O + Phosphatidyl 1D myo inositol → 1,2-Diacyl-sn-glycerol (dihexadecanoyl, n-C16:0) + H+ + 1D-myo-Inositol 1-phosphate  (cytosol)

7. PLIPA1E160, EC 3.1.1.32
   H2O + Phosphatidylethanolamine (dihexadecanoyl, n-C16:0) → 2-Acyl-sn-glycero-3-phosphoethanolamine (n-C16:0) + H+ + Hexadecanoate (n-C16:0)  (cytosol)

8. Fatty acid oxidation (n-C16:0) (FAO2)
   ATP + 8 CoA + 7 FAD + 7 H2O + Hexadecanoate (n-C16:0) + 7 NAD+ → 8 Acetyl-CoA + AMP + 7 FADH2 + 7 H+ + 7 NADH + Diphosphate  (cytosol)

9. PLIPA1E180, EC 3.1.1.32
   H2O + Phosphatidylethanolamine (dioctadecanoyl, n-C18:0) → 2-Acyl-sn-glycero-3-phosphoethanolamine (n-C18:0) + H+ + Octadecanoate (n-C18:0)  (cytosol)

10. Fatty acid oxidation (octadecanoate) (FAO3)
   ATP + 9 CoA + 8 FAD + 8 H2O + 8 NAD+ + Octadecanoate (n-C18:0) → 9 Acetyl-CoA + AMP + 8 FADH2 + 8 H+ + 8 NADH + Diphosphate  (cytosol)